Pyruvate fermentation in Paenibacillus sambharensis

Class: Fermentation. Proteins placed by automatic annotation (unreviewed entries).

Sub-pathway: formate from pyruvate
Step 1 of 1: formate C-acetyltransferase (EC 2.3.1.54). Genes: DNH61_13165 (A0A2W1LVE6)
  formate + acetyl-CoA = pyruvate + CoA [RHEA:11844]
